Organism: Octadecabacter temperatus. Proteins placed by automatic annotation (unreviewed entries).

Sub-pathway: D-glyceraldehyde 3-phosphate and glycerone phosphate from D-glucose
Step 2 of 4: glucose-6-phosphate isomerase (EC 5.3.1.9). Genes: pgi (OSB_16100, A0A0K0Y5B6)
  alpha-D-glucose 6-phosphate = beta-D-fructose 6-phosphate [RHEA:11816]

Sub-pathway: D-glyceraldehyde 3-phosphate from glycerone phosphate
Step 1 of 1: triose-phosphate isomerase (EC 5.3.1.1). Genes: tpiA (OSB_17510, A0A0K0Y5X4)
  D-glyceraldehyde 3-phosphate = dihydroxyacetone phosphate [RHEA:18585]

Sub-pathway: pyruvate from D-glyceraldehyde 3-phosphate
Step 2 of 5: phosphoglycerate kinase (EC 2.7.2.3). Genes: pgk (OSB_19320, A0A0K0Y6K0)
  (2R)-3-phosphoglycerate + ATP = (2R)-3-phospho-glyceroyl phosphate + ADP [RHEA:14801]
Step 3 of 5: phosphoglycerate mutase (2,3-diphosphoglycerate-dependent) (EC 5.4.2.11); phosphoglycerate mutase (2,3-diphosphoglycerate-independent) (EC 5.4.2.12). Genes: gpmI (OSB_00820, A0A0K0Y189)
  (2R)-2-phosphoglycerate = (2R)-3-phosphoglycerate [RHEA:15901]
Step 4 of 5: phosphopyruvate hydratase (EC 4.2.1.11). Genes: eno (OSB_16380, A0A0K0Y5Q1)
  (2R)-2-phosphoglycerate = phosphoenolpyruvate + H2O [RHEA:10164]
Step 5 of 5: pyruvate kinase (EC 2.7.1.40). Genes: ttuE (OSB_28620, A0A0K0Y8Z7)
  pyruvate + ATP = phosphoenolpyruvate + ADP + H(+) [RHEA:18157]

Not placed at a step:
Other members. Genes: fda (OSB_19330, A0A0K0Y669)

Pathway: glycolysis (carbohydrate degradation) in Octadecabacter temperatus.
